# Prodigiosin biosynthesis - Planctomyces sp. SH-PL62
KEGG pathway plh00333
Organism: Planctomyces sp. SH-PL62 (Prokaryotes > Bacteria > Planctomycetota > Planctomyces)
Projected from a reference pathway through KEGG orthologs, so not all of it need apply to this organism.
Class: Metabolism > Biosynthesis of other secondary metabolites

Reactions
L-Proline => L-Prolyl-[pcp]. L-Proline + Peptidyl-carrier protein + ATP <=> L-Prolyl-[pcp] + AMP + Diphosphate (R06746, EC 6.2.1.53). Catalysed by L-proline---[L-prolyl-carrier protein] ligase: tycC (VT85_23240).
L-Prolyl-[pcp] => Pyrrole-2-carbonyl-[pcp]. L-Prolyl-[pcp] + 2 Electron-transferring flavoprotein <=> Pyrrole-2-carbonyl-[pcp] + 2 Reduced electron-transferring flavoprotein (R06747, EC 1.3.8.14). Catalysed by L-prolyl-PCP dehydrogenase: acdA (VT85_13010).
Malonyl-CoA => Dodecanoyl-[acyl-carrier protein]. Malonyl-CoA + Acetyl-CoA <=> Dodecanoyl-[acyl-carrier protein] (R11671). Catalysed by 3-oxoacyl-[acyl-carrier protein] reductase: fabG_1 (VT85_01775), gdhI (VT85_12075), fabG_4 (VT85_16860), fabG_6 (VT85_25560), fabG_7 (VT85_26475); enoyl-[acyl-carrier protein] reductase I: fabI (VT85_21880); [acyl-carrier-protein] S-malonyltransferase: fabD (VT85_02685).
